Alternate Carbon Metabolism in Actinomycetospora chiangmaiensis DSM 45062
Subsystem of EMBL GEMs Actinomycetospora chiangmaiensis DSM 45062, a genome-scale metabolic model of Actinomycetospora chiangmaiensis DSM 45062. It holds 92 reactions and 101 genes.
The model file names no subsystems; reactions are grouped by the subsystem or pathway that their identifiers have in BiGG, VMH, KEGG or MetaCyc, so a group may be only a fragment of its pathway.

1. 2hh24dd hydratase (2HH24DDH1)
   H2O + 2-Hydroxyhepta-2-4-dienedioate => 2,4-Dihydroxyhept-2-enedioate  (cytosol)
   Genes: WP_018333876.1

2. 2,4-dihydroxyhept-2-ene-1,7-dioic acid aldolase (DHEDAA), EC 4.1.2.52
   2,4-Dihydroxyhept-2-enedioate => Pyruvate + Succinic semialdehyde  (cytosol)
   Genes: WP_018332793.1

3. Methylisocitrate lyase (MCITL2), EC 4.1.3.30
   Methylisocitrate <=> Pyruvate + Succinate  (cytosol)
   Genes: WP_018330235.1

4. 3-hydroxycinnamate hydroxylase (3HCINNMH), EC 1.14.13.127
   3-hydroxycinnamic acid + H+ + NADH + O2 => 2,3-dihydroxicinnamic acid + H2O + NAD+  (cytosol)
   Genes: WP_018334338.1

5. 2,3-dihydroxycinnamate 1,2-dioxygenase (DHCINDO), EC 1.13.11.16
   2,3-dihydroxicinnamic acid + O2 => H+ + 2-hydroxy-6-ketononatrienedioate  (cytosol)

6. 2-hydroxy-6-ketononotrienedioate hydrolase (HKNTDH), EC 3.7.1.14
   H2O + 2-hydroxy-6-ketononatrienedioate => Fumarate + H+ + 2-Oxopent-4-enoate  (cytosol)
   Genes: WP_018335121.1 or WP_018335537.1

7. 2-oxopent-4-enoate hydratase (OP4ENH), EC 4.2.1.80
   H2O + 2-Oxopent-4-enoate => 4-Hydroxy-2-oxopentanoate  (cytosol)
   Genes: WP_018333875.1 or WP_018333876.1

8. 4-hydroxy-2-oxopentanoate aldolase (HOPNTAL), EC 4.1.3.39
   4-Hydroxy-2-oxopentanoate => Acetaldehyde + Pyruvate  (cytosol)
   Genes: WP_018333853.1

9. Aldehyde dehydrogenase (acetaldehyde, NAD) (ALDD2x), EC 1.2.1.5
   Acetaldehyde + H2O + NAD+ => Acetate + 2 H+ + NADH  (cytosol)
   Genes: WP_018330870.1 or WP_018331521.1 or WP_018331915.1 or WP_018333199.1 or WP_018334094.1 or WP_018335018.1

10. Aldehyde dehydrogenase (acetaldehyde, NADP) (ALDD2y), EC 1.2.1.5
   Acetaldehyde + H2O + NADP+ => Acetate + 2 H+ + NADPH  (cytosol)
   Genes: WP_018333199.1

11. 5-dehydro-D-gluconate reductase (5DGLCNR), EC 1.1.1.69
   5-Dehydro-D-gluconate + H+ + NADPH <=> D-Gluconate + NADP+  (cytosol)
   Genes: WP_018334376.1 or WP_018335462.1 or WP_085942418.1

12. N-acetylmuramate 6-phosphate hydrolase (ACM6PH), EC 4.2.1.126
   N-acetylmuramate 6-phosphate + H2O => N-Acetyl-D-glucosamine 6-phosphate + D-Lactate  (cytosol)
   Genes: WP_018330241.1

13. N-acetylglucosamine-6-phosphate deacetylase (AGDC), EC 3.5.1.25
   N-Acetyl-D-glucosamine 6-phosphate + H2O => Acetate + D-Glucosamine 6-phosphate  (cytosol)
   Genes: WP_018330239.1

14. Adenosine hydrolase (ADNUC), EC 3.2.2.8
   Adenosine + H2O => Adenine + D-Ribose  (cytosol)
   Genes: WP_018334981.1

15. Ribokinase (RBK), EC 2.7.1.15
   ATP + D-Ribose => ADP + H+ + Alpha-D-Ribose 5-phosphate  (cytosol)
   Genes: WP_051086089.1

16. Ribose 5-phosphate phosphatase (R5PP)
   H2O + Alpha-D-Ribose 5-phosphate => Phosphate + D-Ribose  (cytosol)
   Genes: WP_018331715.1

17. Alcohol dehydrogenase (methanol) (ALCD1), EC 1.1.1.244
   Methanol + NAD+ <=> Formaldehyde + H+ + NADH  (cytosol)
   Genes: WP_018332361.1 or WP_018332789.1

18. Alcohol dehydrogenase (glycerol) (ALCD19), EC 1.1.1.72
   D-Glyceraldehyde + H+ + NADH <=> Glycerol + NAD+  (cytosol)
   Genes: WP_018332348.1 or WP_018333765.1 or WP_018334013.1

19. Glycerol kinase (GLYK), EC 2.7.1.30
   ATP + Glycerol => ADP + Glycerol 3-phosphate + H+  (cytosol)
   Genes: WP_018333955.1

20. Glycerol-3-phosphatase (G3PT), EC 3.1.3.21
   Glycerol 3-phosphate + H2O => Glycerol + Phosphate  (cytosol)
   Genes: WP_018331715.1 or WP_018334712.1

21. Alcohol dehydrogenase (butanol) (ALCD4), EC 1.1.1, 1.1.1.-
   NAD+ + Butanol <=> Butanal + H+ + NADH  (cytosol)
   Genes: WP_018332348.1 or WP_018332361.1

22. Aldehyde dehydrogenase (butanal, NAD) (ALDD4)
   Butanal + H2O + NAD+ => Butyrate (n-C4:0) + 2 H+ + NADH  (cytosol)
   Genes: WP_018331521.1

23. Aldehyde dehydrogenase (phenylacetaldehyde, NAD) (ALDD19xr), EC 1.2.1.5
   H2O + NAD+ + Phenylacetaldehyde <=> 2 H+ + NADH + Phenylacetic acid  (cytosol)
   Genes: WP_018331915.1 or WP_018334770.1 or WP_018334780.1

24. Phenylacetate-CoA ligase (PACCOAL), EC 6.2.1.30
   ATP + CoA + Phenylacetic acid => AMP + Phenylacetyl-CoA + Diphosphate  (cytosol)
   Genes: WP_018331914.1

25. Ring 1,2-phenylacetyl-CoA epoxidase (NADPH) (PACCOAE)
   H+ + NADPH + O2 + Phenylacetyl-CoA => H2O + NADP+ + Ring 1,2-epoxyphenylacetyl-CoA  (cytosol)
   Genes: WP_018331438.1 and WP_018331439.1 and WP_018331440.1 and WP_018331442.1 and WP_085942336.1

26. Ring 1,2-epoxyphenylacetyl-CoA isomerase (oxepin-CoA forming) (REPHACCOAI)
   Ring 1,2-epoxyphenylacetyl-CoA <=> 2-oxepin-2(3H)-ylideneacetyl-CoA  (cytosol)
   Genes: WP_018332085.1 or WP_018333845.1

27. Oxepin-CoA hydrolase/ 3-oxo-5,6-dehydrosuberyl-CoA semialdehyde dehydrogenase (NADP+) (OXCOAHDH)
   2-oxepin-2(3H)-ylideneacetyl-CoA + 2 H2O + NADP+ => 3-oxo-5,6-dehydrosuberyl-CoA + 2 H+ + NADPH  (cytosol)
   Genes: WP_018331437.1

28. 3-oxo-5,6-dehydrosuberyl-CoA thiolase (OXDHCOAT), EC 2.3.1.223
   3-oxo-5,6-dehydrosuberyl-CoA + CoA => 2,3-dehydroadipyl-CoA + Acetyl-CoA  (cytosol)
   Genes: (WP_018332085.1 and WP_018333169.1) or (WP_018333169.1 and WP_018333845.1)

29. 2,3-dehydroadipyl-CoA hydratase (DHACOAH), EC 4.2.1.17
   2,3-dehydroadipyl-CoA + H2O <=> (3S)-3-Hydroxyadipyl-CoA  (cytosol)
   Genes: WP_018331218.1 or WP_018332217.1

30. 3-hydroxyadipyl-CoA dehydrogenase (NAD+) (HADPCOADH3), EC 1.1.1.35
   (3S)-3-Hydroxyadipyl-CoA + NAD+ <=> H+ + NADH + 3-Oxoadipyl-CoA  (cytosol)
   Genes: WP_018333888.1

31. Aldehyde dehydrogenase (propanal, NADP) (ALDD3y)
   H2O + NADP+ + Propanal => 2 H+ + NADPH + Propionate (n-C3:0)  (cytosol)
   Genes: WP_018333199.1

32. Acetate-CoA ligase (ADP-forming) (ACCOAL), EC 6.2.1.13
   ATP + CoA + Propionate (n-C3:0) => ADP + Phosphate + Propanoyl-CoA  (cytosol)
   Genes: WP_018331209.1

33. 2-methylcitrate synthase (MCITS), EC 2.3.3.5
   H2O + Oxaloacetate + Propanoyl-CoA => 2-Methylcitrate + CoA + H+  (cytosol)
   Genes: WP_018333754.1

34. 2-methylcitrate dehydratase (MCITD), EC 4.2.1.79
   2-Methylcitrate => Cis-2-Methylaconitate + H2O  (cytosol)

35. 2-methylisocitrate dehydratase (MICITDr), EC 4.2.1.99
   Cis-2-Methylaconitate + H2O <=> Methylisocitrate  (cytosol)
   Genes: WP_018332222.1

36. L-arabinose isomerase (ARAI), EC 5.3.1.4
   L-Arabinose <=> L-Ribulose  (cytosol)

37. L-ribulokinase (L-ribulose) (RBK_L1), EC 2.7.1.16
   ATP + L-Ribulose => ADP + H+ + L-Ribulose 5-phosphate  (cytosol)
   Genes: WP_018331523.1

38. L-ribulose-phosphate 4-epimerase (RBP4E), EC 5.1.3.4
   L-Ribulose 5-phosphate <=> D-Xylulose 5-phosphate  (cytosol)
   Genes: WP_018331939.1

39. Arginine deiminase (ARGDr), EC 3.5.3.6
   L-Arginine + H2O => L-Citrulline + Ammonium  (cytosol)
   Genes: WP_018331695.1

40. 6-phospho-beta-glucosidase (BGLA1)
   H2O + 6pgg c => D-Glucose 6-phosphate + D-Glucose  (cytosol)
   Genes: WP_018331426.1

41. Phosphoglucomutase (PGMT), EC 5.4.2.5
   D-Glucose 1-phosphate <=> D-Glucose 6-phosphate  (cytosol)
   Genes: WP_018334646.1

42. Alpha,alpha-trehalose-phosphate synthase (UDP-forming) (TRE6PS), EC 2.4.1.15
   D-Glucose 6-phosphate + UDPglucose => H+ + Alpha,alpha'-Trehalose 6-phosphate + UDP  (cytosol)
   Genes: WP_018333331.1

43. Trehalose-phosphatase (TRE6PP), EC 3.1.3.12
   H2O + Alpha,alpha'-Trehalose 6-phosphate => Phosphate + Trehalose  (cytosol)
   Genes: WP_018330270.1

44. Maltose trehalose isomerase (MTI), EC 5.4.99.16
   Trehalose <=> Maltose  (cytosol)
   Genes: WP_018334992.1 or WP_018334993.1

45. Amylomaltase (maltotriose) (AMALT1), EC 2.4.1.25
   Maltose + Maltotriose => D-Glucose + Maltotetraose  (cytosol)
   Genes: WP_018332724.1

46. Amylomaltase (maltotetraose) (AMALT2), EC 2.4.1.25
   Maltose + Maltotetraose => D-Glucose + Maltopentaose  (cytosol)
   Genes: WP_018332724.1

47. Amylomaltase (maltopentaose) (AMALT3), EC 2.4.1.25
   Maltose + Maltopentaose => D-Glucose + Maltohexaose  (cytosol)
   Genes: WP_018332724.1

48. Amylomaltase (maltohexaose) (AMALT4), EC 2.4.1.25
   Maltose + Maltohexaose => D-Glucose + Maltoheptaose  (cytosol)
   Genes: WP_018332724.1

49. Maltodextrin glucosidase (maltoheptaose) (MLTG5), EC 3.2.1.20
   H2O + Maltoheptaose => D-Glucose + Maltohexaose  (cytosol)
   Genes: WP_018334784.1

50. Maltodextrin glucosidase (maltohexaose) (MLTG4), EC 3.2.1.20
   H2O + Maltohexaose => D-Glucose + Maltopentaose  (cytosol)
   Genes: WP_018334784.1

51. Maltodextrin glucosidase (maltopentaose) (MLTG3), EC 3.2.1.74
   H2O + Maltopentaose => D-Glucose + Maltotetraose  (cytosol)
   Genes: WP_018334784.1

52. Maltodextrin glucosidase (maltotetraose) (MLTG2)
   H2O + Maltotetraose => D-Glucose + Maltotriose  (cytosol)
   Genes: WP_018334784.1

53. Maltodextrin glucosidase (maltotriose) (MLTG1), EC 3.2.1.20
   H2O + Maltotriose => D-Glucose + Maltose  (cytosol)
   Genes: WP_018334784.1

54. 3,5-cyclic-nucleotide phosphodiesterase (CDGUNPD)
   H2O + Cyclic diguanosine monophosphate => H+ + 5-Phosphoguanylyl(3->5)guanosine  (cytosol)
   Genes: WP_018330469.1 or WP_018330578.1 or WP_084682095.1

55. Cytidine hydrolase (CYTDH), EC 3.2.2.8
   Cytidine + H2O => Cytosine + D-Ribose  (cytosol)
   Genes: WP_018334981.1

56. Deoxyribokinase (DRBK), EC 2.7.1.15
   ATP + Deoxyribose => 2-Deoxy-D-ribose 5-phosphate + ADP + H+  (cytosol)
   Genes: WP_051086089.1

57. Deoxyribose-phosphate aldolase (DRPA), EC 4.1.2.4
   2-Deoxy-D-ribose 5-phosphate => Acetaldehyde + Glyceraldehyde 3-phosphate  (cytosol)

58. Beta-fructofuranosidase (FFSD), EC 3.2.1.26
   H2O + Sucrose 6-phosphate => D-Fructose + D-Glucose 6-phosphate  (cytosol)

59. Hexokinase (D-fructose:ATP) (HEX7), EC 2.7.1.4
   ATP + D-Fructose => ADP + D-Fructose 6-phosphate + H+  (cytosol)
   Genes: WP_018334162.1 or WP_018334711.1

60. D-fructose 6-phosphate phosphatase (F6PP)
   D-Fructose 6-phosphate + H2O => D-Fructose + Phosphate  (cytosol)
   Genes: WP_018331715.1

61. Mannose-6-phosphate isomerase (MAN6PI), EC 5.3.1.8
   D-Mannose 6-phosphate <=> D-Fructose 6-phosphate  (cytosol)
   Genes: WP_018333315.1 or WP_018333746.1 or WP_018334002.1

62. Fructose-1-phosphate kinase (FRUK), EC 2.7.1.56
   ATP + D-Fructose 1-phosphate => ADP + D-Fructose 1,6-bisphosphate + H+  (cytosol)
   Genes: WP_018330971.1

63. Galactarate dehydratase (GALCTD), EC 4.2.1.42
   D-Galactarate => 5-Dehydro-4-deoxy-D-glucarate + H2O  (cytosol)

64. 5-dehydro-4-deoxyglucarate aldolase (GLCRAL), EC 4.1.2.20
   5-Dehydro-4-deoxy-D-glucarate => 2-Hydroxy-3-oxopropanoate + Pyruvate  (cytosol)
   Genes: WP_018332793.1

65. Hydroxypyruvate isomerase (HPYRI), EC 5.3.1.22
   Hydroxypyruvate <=> 2-Hydroxy-3-oxopropanoate  (cytosol)
   Genes: WP_018331447.1 or WP_018334055.1

66. Tartronate semialdehyde reductase (TRSARr), EC 1.1.1.60
   2-Hydroxy-3-oxopropanoate + H+ + NADH <=> (R)-Glycerate + NAD+  (cytosol)
   Genes: WP_018330187.1

67. Galactokinase (GALKr), EC 2.7.1.6
   ATP + D-Galactose <=> ADP + Alpha-D-Galactose 1-phosphate + H+  (cytosol)
   Genes: WP_018334905.1

68. Glucuronate isomerase (D-glucuronate) (GUI1), EC 5.3.1.12
   D-Glucuronate <=> D-Fructuronate  (cytosol)

69. Mannonate oxidoreductase (MANAO), EC 1.1.1.57
   D-Mannonate + NAD+ <=> D-Fructuronate + H+ + NADH  (cytosol)
   Genes: WP_018333822.1

70. Ketoinositol reductase (INOSR)
   Myo-Inositol + NADP+ <=> H+ + NADPH + 2-Inosose  (cytosol)
   Genes: WP_018332776.1

71. B-galactosidase (LACZpp), EC 3.2.1.23
   H2O + Lactose => D-Galactose + D-Glucose  (periplasm)

72. Lactaldehyde dehydrogenase (LCADi), EC 1.2.1.22
   H2O + L-Lactaldehyde + NAD+ => 2 H+ + L-Lactate + NADH  (cytosol)
   Genes: WP_018331521.1 or WP_018331915.1 or WP_018333091.1 or WP_018333199.1 or WP_018334013.1

73. Lacaldehyde reductase (S-propane-1,2-diol forming) (LCARS), EC 1.1.1.77
   H+ + L-Lactaldehyde + NADH <=> (S)-Propane-1,2-diol + NAD+  (cytosol)
   Genes: WP_018330248.1 or WP_018330307.1 or WP_051085999.1

74. Methylmalonyl-CoA mutase (MMM)
   Succinyl-CoA => (S)-Methylmalonyl-CoA  (cytosol)
   Genes: WP_018335024.1

75. Methylmalonyl-CoA epimerase (MME), EC 5.1.99.1
   (R)-Methylmalonyl-CoA <=> (S)-Methylmalonyl-CoA  (cytosol)
   Genes: WP_018330857.1 or WP_026204986.1

76. Methylmalonyl-CoA mutase (MMM2), EC 5.4.99.2
   Succinyl-CoA => (R)-Methylmalonyl-CoA  (cytosol)
   Genes: WP_018335024.1 or (WP_018333123.1 and WP_018333124.1)

77. D-mannonate hydrolyase (MNNH), EC 4.2.1.8
   D-Mannonate => 2-Dehydro-3-deoxy-D-gluconate + H2O  (cytosol)

78. Phosphoglycolate phosphatase (PGLYCP), EC 3.1.3.18
   2-Phosphoglycolate + H2O => Glycolate + Phosphate  (cytosol)
   Genes: WP_018332914.1 or WP_018334611.1 or WP_018334646.1 or WP_026204892.1

79. Glycolate oxidase (GLYCTO2)
   Glycolate + Ubiquinone-8 => Glyoxylate + Ubiquinol-8  (cytosol)
   Genes: WP_018331236.1 or (WP_018334872.1 and WP_018334873.1 and WP_018334874.1)

80. Glycolate oxidase (GLYCTO3)
   Glycolate + Menaquinone 8 => Glyoxylate + Menaquinol 8  (cytosol)
   Genes: WP_018331236.1 or (WP_018334872.1 and WP_018334873.1 and WP_018334874.1)

81. Glycolate oxidase (GLYCTO4)
   2-Demethylmenaquinone 8 + Glycolate => 2-Demethylmenaquinol 8 + Glyoxylate  (cytosol)
   Genes: WP_018331236.1 or (WP_018334872.1 and WP_018334873.1 and WP_018334874.1)

82. Phosphomannomutase (PMANM), EC 5.4.2.8
   D-Mannose 1-phosphate <=> D-Mannose 6-phosphate  (cytosol)
   Genes: WP_018330951.1 or WP_018333318.1

83. Mannose 6-phosphate phosphatase (MN6PP)
   H2O + D-Mannose 6-phosphate => D-Mannose + Phosphate  (cytosol)
   Genes: WP_018331715.1 or WP_018332211.1

84. Hexokinase (D-mannose:ATP) (HEX4), EC 2.7.1.7
   ATP + D-Mannose => ADP + H+ + D-Mannose 6-phosphate  (cytosol)

85. Taurine dioxygenase (TAUDO), EC 1.14.11.17
   2-Oxoglutarate + O2 + Taurine => Aminoacetaldehyde + CO2 + H+ + Sulfite + Succinate  (cytosol)
   Genes: WP_084681733.1

86. UDPglucose 4-epimerase (UDPG4E), EC 5.1.3.2
   UDPglucose <=> UDPgalactose  (cytosol)
   Genes: WP_018330772.1 or WP_018333980.1 or WP_018334269.1 or WP_018334281.1 or WP_018334561.1

87. Uridine hydrolase (URIH), EC 3.2.2.3
   H2O + Uridine => D-Ribose + Uracil  (cytosol)
   Genes: WP_018334981.1

88. 3-methyl-2-oxopentanoate dehydrogenase (ferredoxin) (VOR3b)
   (S)-3-Methyl-2-oxopentanoate + CoA + Ferredoxin (oxidized form 4:2) <=> CO2 + H+ + 2-Methylbutanoyl-CoA + Ferredoxin (reduced form 4:2)  (cytosol)

89. Xylose isomerase (XYLI1), EC 5.3.1.5
   D-Xylose <=> D-Xylulose  (cytosol)

90. Xylulokinase (XYLK), EC 2.7.1.17
   ATP + D-Xylulose => ADP + H+ + D-Xylulose 5-phosphate  (cytosol)
   Genes: WP_018333830.1

91. Formyl-CoA Transferase (FORCT), EC 2.8.3.16
   Formyl-CoA + Oxalate <=> Formate + Oxalyl-CoA  (cytosol)
   Genes: WP_018332331.1 or WP_026205002.1

92. Oxalyl-CoA decarboxylase (OXCDC), EC 4.1.1.8
   H+ + Oxalyl-CoA => CO2 + Formyl-CoA  (cytosol)